# Cysteine and methionine metabolism - Flavobacterium davisii
KEGG pathway fdv00270
Organism: Flavobacterium davisii (Prokaryotes > Bacteria > Bacteroidota > Flavobacterium)
Genes are placed on KEGG's reference pathway by orthology. The organism may not use every step.
Only part of this genome's gene assignments is listed here.
Class: Metabolism > Amino acid metabolism

Reactions
O-Succinyl-L-homoserine => L-Cystathionine. O-Succinyl-L-homoserine + L-Cysteine <=> L-Cystathionine + Succinate (R03260, EC 2.5.1.48). Catalysed by cystathionine gamma-synthase: JJC05_06055.
S-Adenosyl-L-methionine => S-Adenosyl-L-homocysteine. S-Adenosyl-L-methionine + DNA cytosine <=> S-Adenosyl-L-homocysteine + 5-Methylcytosine in DNA (R04858, EC 2.1.1.37). Catalysed by DNA (cytosine-5)-methyltransferase 1: dcm (JJC05_03125).
O-Acetyl-L-serine + Hydrogen sulfide => L-Cysteine. O-Acetyl-L-serine + Hydrogen sulfide <=> L-Cysteine + Acetate (R00897, EC 2.5.1.47). Catalysed by cysteine synthase: cysK (JJC05_05980).
O-Acetyl-L-homoserine => L-Homocysteine. O-Acetyl-L-homoserine + Thiosulfate + Thioredoxin + H+ <=> L-Homocysteine + Sulfite + Thioredoxin disulfide + Acetate (R02026). Catalysed by cystathionine gamma-synthase: JJC05_06055.
O-Acetyl-L-homoserine => L-Cystathionine. O-Acetyl-L-homoserine + L-Cysteine <=> L-Cystathionine + Acetate (R03217, EC 2.5.1.48). Catalysed by cystathionine gamma-synthase: JJC05_06055.
O-Succinyl-L-homoserine => 2-Oxobutanoate. O-Succinyl-L-homoserine + H2O <=> 2-Oxobutanoate + Succinate + Ammonia (R00999, EC 2.5.1.48). Catalysed by cystathionine gamma-synthase: JJC05_06055.
2-Oxobutanoate <=> (S)-2-Aminobutanoate. (S)-2-Aminobutanoate + 2-Oxoglutarate <=> 2-Oxobutanoate + L-Glutamate (R10991, EC 2.6.1.42). Catalysed by branched-chain amino acid aminotransferase: JJC05_14295.
O-Succinyl-L-homoserine => L-Homocysteine. O-Succinyl-L-homoserine + Hydrogen sulfide <=> L-Homocysteine + Succinate (R01288, EC 2.5.1.48). Catalysed by cystathionine gamma-synthase: JJC05_06055.
3-Phosphonooxypyruvate <=> 3-Phospho-D-glycerate. 3-Phospho-D-glycerate + NAD+ <=> 3-Phosphonooxypyruvate + NADH + H+ (R01513, EC 1.1.1.95). Catalysed by D-3-phosphoglycerate dehydrogenase / 2-oxoglutarate reductase: serA (JJC05_05215).
O-Phospho-L-serine => L-Cysteine. O-Phospho-L-serine + Hydrogen sulfide <=> L-Cysteine + Orthophosphate (R07274, EC 2.5.1.47). Catalysed by cysteine synthase: cysK.
